Organism: Erigeron canadensis
Source: MapMan bin assignment (PLAZA 5.0)

Chalcone isomerase (2):
ECA232G4190, ECA233G3418

MapMan bin: Secondary metabolism > phenolics > flavonoid biosynthesis > flavanones
Identifier: 9.2.2.3
Parent bin: Secondary metabolism > phenolics > flavonoid biosynthesis
Child terms with annotated genes: Secondary metabolism > phenolics > flavonoid biosynthesis > flavanones > chalcone isomerase (2)
